One subsystem of 1802.11 (emmamglass/ProbioticsAndWomensHealth), a genome-scale metabolic model of Mycobacterium farcinogenes: 10 reactions and 24 genes.
The model file names no subsystems; reactions are grouped by the subsystem or pathway that their identifiers have in BiGG, VMH, KEGG or MetaCyc, so a group may be only a fragment of its pathway.
The model names genes by KEGG entries, such as myv:G155_26370. These are probably homologs, not this organism's own genes.

- Acetoacetate + ATP + CoA -> Acetoacetyl-CoA + PPi + AMP + H+ in the cytosol. Acetoacetate:CoA ligase (AMP-forming) (EC 6.2.1.16), encoded by myv:G155_26370.
- BDOH + NAD <-> ACTN + NADH + H+ in the cytosol. (R,R)-Butane-2,3-diol:NAD+ oxidoreductase (EC 1.1.1.4), encoded by micc:AUP74_02744 or amyy:YIM_25895 or mft:XA26_26550 or myn:MyAD_13075 or vna:PN96_17710 or rpod:E0E05_11400 or myv:G155_21765.
- ACTN + NAD <-> DTYL + NADH + H+ in the cytosol. Acetoin:NAD+ oxidoreductase (EC 1.1.1.-, 1.1.1.304, 1.1.1.5), encoded by sphd:HY78_08930 or amyy:YIM_25895 or myv:G155_18820 or cmb:CSW64_18790 or npp:PP1Y_AT12875 or cser:CCO03_18620 or hezz:EO776_08395 or myn:MyAD_13075 or rhl:LPU83_pLPU83d1725 or rpod:E0E05_11400 or sphr:BSY17_3782.
- (-)-acetoin + NAD <-> DTYL + NADH + H+ in the cytosol. (R)-Acetoin:NAD+ oxidoreductase (EC 1.1.1.303), encoded by micc:AUP74_02744 or amyy:YIM_25895 or mft:XA26_26550 or myn:MyAD_13075 or vna:PN96_17710 or rpod:E0E05_11400 or myv:G155_21765.
- (S,S)-2,3-Butanediol + NAD <-> NADH + H+ + ACTN in the cytosol. (S,S)-Butane-2,3-diol:NAD+ oxidoreductase (EC 1.1.1.76), encoded by sphd:HY78_08930 or amyy:YIM_25895 or myv:G155_18820 or cmb:CSW64_18790 or npp:PP1Y_AT12875 or cser:CCO03_18620 or hezz:EO776_08395 or myn:MyAD_13075 or rhl:LPU83_pLPU83d1725 or rpod:E0E05_11400 or sphr:BSY17_3782.
- (S)-2-Hydroxyglutarate + Acetyl-CoA <-> 2-Hydroxyglutaryl-CoA + Acetate in the cytosol. (E)-Glutaconate CoA-transferase (EC 2.8.3.12), encoded by sini:GT972_08450 or myv:G155_26225.
- 4-Hydroxybutanoate + Acetyl-CoA <-> 4-Hydroxybutyryl-CoA + Acetate in the cytosol. RXN-8889 (EC 2.8.3.-), encoded by dal:Dalk_4382 or arf:AR1Y2_2846.
- Butanal + NAD + CoA <-> NADH + H+ + Butyryl-CoA in the cytosol. butanal dehydrogenase (EC 1.2.1.10, 1.2.1.57, 1.2.1.87), encoded by mft:XA26_02520 or mft:XA26_08860.
- Phosphate + Butyryl-CoA <-> Butanoylphosphate + CoA in the cytosol. Butanoyl-Coa:Phosphate Butanoyltransferase (EC 2.3.1.19), encoded by gem:GM21_1110.
- D-Malate + NAD <-> NADH + CO2 + Pyruvate in the cytosol. (R)-Malate:NAD+ oxidoreductase (decarboxylating) (EC 1.1.1.83), encoded by nah:F5544_25175.

Genes: myv:G155_26370, micc:AUP74_02744, amyy:YIM_25895, mft:XA26_26550, myn:MyAD_13075, vna:PN96_17710, rpod:E0E05_11400, myv:G155_21765, sphd:HY78_08930, myv:G155_18820, cmb:CSW64_18790, npp:PP1Y_AT12875, cser:CCO03_18620, hezz:EO776_08395, rhl:LPU83_pLPU83d1725, sphr:BSY17_3782, sini:GT972_08450, myv:G155_26225, dal:Dalk_4382, arf:AR1Y2_2846, mft:XA26_02520, mft:XA26_08860, nah:F5544_25175, gem:GM21_1110

Subsystem: Butanoate metabolism